EMBL GEMs Gordonia amarae NBRC 15530: genome-scale metabolic model of Gordonia amarae NBRC 15530
Built automatically with CarveMe from the RefSeq genome (Machado et al. 2018, PMID 30192979).

The model has 1399 reactions, 991 metabolites and 884 genes. Metabolites by compartment: cytosol 777, extracellular space 132, periplasm 82.
The model file names no subsystems; reactions are grouped by the subsystem or pathway that their identifiers have in BiGG, VMH, KEGG or MetaCyc, so a group may be only a fragment of its pathway.

Subsystems (reactions, genes):
- Exchange and demand reactions: 134, 0
- Cofactor and Prosthetic Group Biosynthesis: 122, 113
- Cell Envelope Biosynthesis: 96, 49
- Nucleotide Salvage Pathway: 87, 58
- Alternate Carbon Metabolism: 85, 82
- Transport: 76, 60
- Transport, Inner Membrane: 74, 56
- Glycerophospholipid metabolism: 53, 20
- Membrane Lipid Metabolism: 46, 34
- Transport, extracellular: 32, 17
- Arginine and proline metabolism: 28, 33
- Inorganic Ion Transport and Metabolism: 28, 18
- Glycolysis / Gluconeogenesis: 23, 30
- Reactions with no subsystem: 22, 17
- Methionine Metabolism: 21, 17
- Purine and Pyrimidine Biosynthesis: 20, 20
- Transport, Outer Membrane Porin: 20, 0
- Tyrosine, Tryptophan, and Phenylalanine Metabolism: 20, 17
- Oxidative Phosphorylation: 18, 37
- Valine, leucine, and isoleucine metabolism: 17, 17
- Fatty Acid Metabolism: 17, 12
- Folate Metabolism: 15, 12
- Citric Acid Cycle: 13, 20
- Threonine and Lysine Metabolism: 12, 18
- Transport, Outer Membrane: 11, 0
- Pyruvate metabolism: 11, 18
- Histidine metabolism: 11, 13
- Carbohydrates and related molecules: 10, 3
- Membrane Metabolism: 10, 2
- Aromatic Compounds Degradation, B Ketoadipate pathway: 9, 13
- Cysteine Metabolism: 9, 15
- Redox Metabolism: 9, 11
- Pentose phosphate pathway: 9, 8
- Nitrogen metabolism: 8, 7
- Glycine and Serine Metabolism: 8, 8
- Phosphate and sulfur: 8, 2
- Anaplerotic Reactions: 8, 9
- Vitamins and Cofactor Biosynthesis: 6, 4
- Alanine and Aspartate Metabolism: 6, 9
- Sulfur metabolism: 6, 4
- Lysine metabolism: 6, 7
- Fatty acid activation: 6, 9
- Central Metabolism: 6, 6
- Glutamate metabolism: 6, 8
- Butanoate metabolism: 5, 4
- Lipids: 5, 5
- 4 hydroxyphenylacetate catabolism: 5, 5
- Valine, leucine and isoleucine degradation: 5, 4
- Methylglyoxal Metabolism: 4, 8
- Polyprenyl Metabolism: 4, 1
- Pyrimidine metabolism: 4, 3
- Fructose and mannose metabolism: 4, 5
- Lipopolysaccharide Biosynthesis / Recycling: 4, 0
- Amino acids and related molecules: 4, 2
- Fatty Acid Degradation: 3, 9
- Propanoate metabolism: 3, 13
- TCA cycle: 3, 5
- Purine metabolism: 3, 2
- Aromatic Compound degradation: 3, 1
- Glycine, serine and threonine metabolism: 3, 5
- Starch and sucrose metabolism: 3, 3
- Membrane bioenergetics: 3, 2
- Glyoxylate and dicarboxylate metabolism: 3, 5
- Amino Acid Metabolism: 3, 5
- Nucleotides and nucleic acids: 2, 4
- Nucleotide Metabolism: 2, 2
- Purine synthesis: 2, 1
- Glycerolipid metabolism: 2, 3
- ATP-driven transport: 2, 8
- Alternate Carbon and Nitrogen source, Amines and Polyamines Metabolism: 2, 4
- Aromatic Compounds Degradation, Toluene Pathway: 2, 2
- Other Amino Acid Metabolism: 2, 4
- Pyrimidine catabolism: 2, 1
- Riboflavin metabolism: 2, 4
- Glucan Metabolism: 2, 1
- Glyoxylate Metabolism: 2, 2
- Glutathione metabolism: 2, 1
- Putative Transporters: 2, 1
- Tyrosine metabolism: 2, 3
- Channel-type facilitator: 2, 4
- Sugar Metabolism: 2, 2
- NAD Metabolism: 2, 1
- Biomass and maintenance functions: 2, 3
- Gluconeogenesis: 2, 4
- Respiration: 2, 2
- Cofactor Metabolism: 2, 2
- Xylan Metabolism: 2, 1
- Benzoate degradation: 1, 3
- Urea cycle and metabolism of amino groups: 1, 1
- Aminosugars metabolism: 1, 1
- Thiamine metabolism: 1, 1
- IMP Biosynthesis: 1, 2
- Murein Recycling: 1, 1
- Ubiquinone Biosynthesis: 1, 1
- ARG transport: 1, 1
- Cellulose Metabolism: 1, 0
- Folate biosynthesis: 1, 0
- UTP/CTP de novo Synthesis: 1, 1
- Phenylacetyl-CoA pathway: 1, 4
- Wood Ljungadhl Pathway: 1, 1
- Photosynthesis: 1, 0
- Galactose metabolism: 1, 1
- One carbon pool by folate: 1, 2
- Glycine, serine, alanine, and threonine metabolism: 1, 1
- Citrate cycle (TCA cycle): 1, 1
- Respiratory chain: 1, 1
- Laminarine Metabolism: 1, 1
- Inositol phosphate metabolism: 1, 1
- 1 2 Propanediol Catabolism: 1, 1
- Inositol Metabolism: 1, 2
- Nicotinate and nicotinamide metabolism: 1, 1
- Other: 1, 0
- Nitrite metabolism: 1, 1
- Photorespiration/Glyoxylate Degredation: 1, 0
- Phenylalanine metabolism: 1, 5
- CoA Biosynthesis: 1, 1
- Vitamin B6 metabolism: 1, 2
- Pyridoxine Metabolism: 1, 1
- Nucleotides: 1, 2
- Secondary transporters: 1, 0
- Oxidoreduction of electron transfer metabolites: 1, 1
- Energy Metabolism: 1, 1
- Cofactor and Prosthetic Group Metabolism: 1, 3
- Tryptophan metabolism: 1, 1

Biomass reaction Biomass reaction: 0.000215957 10-Formyltetrahydrofolate + 0.497466 L-Alanine + 0.000215957 S-Adenosyl-L-methionine + 0.286451 L-Arginine + 0.233442 L-Asparagine + 0.233442 L-Aspartate + 52.4155 ATP + 0.00504062 Calcium + 0.00504062 Chloride + 0.000557809 Coenzyme A + 9.68419e-05 Co2+ + 0.129292 CTP + 0.000686609 Cu2+ + 0.0886878 L-Cysteine + 0.0253397 DATP + 0.0261638 DCTP + 0.0261638 DGTP + 0.0253397 DTTP + 0.000215957 Flavin adenine dinucleotide oxidized + 0.00650293 Fe2+ + 0.00756142 Fe3+ + 0.254849 L-Glutamine + 0.254849 L-Glutamate + 0.59329 Glycine + 0.208303 GTP + 47.0666 H2O + 0.0917461 L-Histidine + 0.281354 L-Isoleucine + 0.189029 Potassium + 0.436303 L-Leucine + 0.332324 L-Lysine + 0.148832 L-Methionine + 0.00840103 Magnesium + 0.000215957 5,10-Methylenetetrahydrofolate + 0.000669178 Mn2+ + 9.68419e-05 Menaquinol 8 + 0.00177318 Nicotinamide adenine dinucleotide + 0.000432883 Nicotinamide adenine dinucleotide phosphate + 0.179414 L-Phenylalanine + 0.214074 L-Proline + 0.000215957 Pyridoxal 5'-phosphate + 0.000215957 Riboflavin + 0.208977 L-Serine + 0.004201 Sulfate + 0.000215957 5,6,7,8-Tetrahydrofolate + 0.000215957 Thiamine diphosphate + 0.245675 L-Threonine + 0.0550478 L-Tryptophan + 0.133541 L-Tyrosine + 0.0968419 Undecaprenyl-diphospho-N-acetylmuramoyl-(N-acetylglucosamine)-L-ala-D-glu-meso-2,6-diaminopimeloyl-D-ala-D-ala + 0.139553 UTP + 0.409798 L-Valine + 0.000330231 Zinc => 52.2462 ADP + 52.2462 H+ + 52.242 Phosphate + 0.749462 Diphosphate